methylglyoxal degradation III

Organism: Prunus avium
Source: SweetcherryCyc enzyme list, placed on PMN pathways by enzyme name (computationally predicted pathway/genome database)

Identifier: PWY-5453
Pathway class: Methylglyoxal Detoxification
Linked pathways: methylglyoxal -> L-threonine degradation III (to methylglyoxal)
Evidence in the reference record: experimental

Summary (from the reference record of this pathway):
General Background

Methylglyoxal is produced in small amounts during glycolysis (via glycerone phosphate), fatty acid metabolism (via acetone), and protein metabolism (via aminoacetone). Methylglyoxal is highly toxic, most likely as a result of its interaction with protein side chains (see [PMID 10597025] for a review). There are several pathways for the detoxification of methylglyoxal, based on different enzymes that are able to convert methylglyoxal to less toxic compounds. These enzymes include glyoxalase enzymes, methylglyoxal reductases, aldose reductases, aldehyde reductases and methylglyoxal dehydrogenases.

About This Pathway

There are several pathways for the removal of methylglyoxal. In this pathway, methylglyoxal is reduced to acetol by the action of various enymes possessing L-glyceraldehyde 3-phosphate reductase activity. Most of the enzymes that have been characterized with this activity belong to the family of NADPH-dependent aldo-keto reductases (AKRs). For example, the human aldose reductase (EC 1.1.1.21) and aldehyde reductase (EC 1.1.1.2) are both capable of reducing methylglyoxal to acetol [PMID 1537826]. Other mammalian AKRs that were shown to catalyze this reaction include AKR1, AKR1A, AKR1B1, AKR7, AKR7A2 and AKR7A5 [PMID 16919, 10510318, 12123834, 12604212].

Several Escherichia coli K-12 enzymes homologous to the mammalian AKRs have also been shown to catalyze the same reaction [PMID 9095467]. Overexpression of the aldo-keto reductase AKR14A1, encoded by the yghZ gene, leads to increased resistance to methylglyoxal [PMID 12583903]. In addition, three other genes ( yeaE, dkgA, and dkgB) were shown to encode proteins with similar activities [PMID 16077126]. All four proteins were purified, and shown to catalyze the reaction in vitro, in the presence of NADPH. A similar enzyme has been identified in cyanobacteria [PMID 16804176].

A variation has been found in the Saccharomycete fungus Cyberlindnera mrakii, in which an NADH-dependent methylglyoxal reductase has been documented [Inoue92].

Prolonged incubations of Escherichia coli cell-free extracts with methylglyoxal resulted in conversion of acetol to (S)-propane-1,2-diol [PMID 16077126]. The enzyme proposed to catalyze this reaction is L-1,2-propanediol dehydrogenase / glycerol dehydrogenase [PMID 6183251, 3920199]. A similar conversion has been observed in other microorganisms, such as Thermoanaerobacterium thermosaccharolyticum [Cameron86]. In bacteria (S)-propane-1,2-diol is a dead-end metabolite and exits the cell rapidly [PMID 2644239].

The same reaction has also been observed in mammalian systems, where it is catalyzed by aldose reductase [PMID 1537826]. In mammals (S)-propane-1,2-diol is metabolized in the liver to L-lactate [PMID 1537826].

Reactions in order:
1. H+ + methylglyoxal + NADPH => hydroxyacetone + NADP+ (EC 1.1.1.21; RXN0-4281)
   enzyme: methylglyoxal reductase, encoded by PAV_SC0000675.1_G660.1.BR, PAV_SC0000700.1_G430.1.MK, PAV_SC0000926.1_G180.1.BR, PAV_SC0000955.1_G010.1.MK, PAV_SC0000955.1_G050.1.MK, PAV_SC0000955.1_G070.1.MK, PAV_SC0000955.1_G080.1.MK, PAV_SC0001280.1_G010.1.MK, PAV_SC0001280.1_G020.1.MK, PAV_SC0001778.1_G010.1.BR, PAV_SC0002271.1_G330.1.MK
2. hydroxyacetone + NADH + H+ <=> (S)-propane-1,2-diol + NAD+ (RXN-8632)
   no enzyme is linked to this step in the database

Genes (11): PAV_SC0000675.1_G660.1.BR, PAV_SC0000700.1_G430.1.MK, PAV_SC0000926.1_G180.1.BR, PAV_SC0000955.1_G010.1.MK, PAV_SC0000955.1_G050.1.MK, PAV_SC0000955.1_G070.1.MK, PAV_SC0000955.1_G080.1.MK, PAV_SC0001280.1_G010.1.MK, PAV_SC0001280.1_G020.1.MK, PAV_SC0001778.1_G010.1.BR, PAV_SC0002271.1_G330.1.MK
